Glutamate metabolism in Streptomyces guanduensis CGMCC 4 2022
Subsystem of EMBL GEMs Streptomyces guanduensis CGMCC 4 2022, a genome-scale metabolic model of Streptomyces guanduensis CGMCC 4 2022. It holds 4 reactions and 5 genes.
The model file names no subsystems; reactions are grouped by the subsystem or pathway that their identifiers have in BiGG, VMH, KEGG or MetaCyc, so a group may be only a fragment of its pathway.

1. Glutamine synthetase, EC 6.3.1.2
   ATP + L-Glutamate + Ammonium → ADP + L-Glutamine + H+ + Phosphate  (cytosol)
   Genes: WP_093784456.1

2. Glutamate synthase (NADPH), EC 1.4.1.13
   2-Oxoglutarate + L-Glutamine + H+ + NADPH → 2 L-Glutamate + NADP+  (cytosol)
   Genes: WP_093784613.1 and WP_093784614.1

3. Glutamate Decarboxylase, EC 4.1.1.15
   L-Glutamate + H+ → 4-Aminobutanoate + CO2  (cytosol)
   Genes: WP_093785098.1

4. Glutamate dehydrogenase  NAD, EC 1.4.1.4
   L-Glutamate + H2O + NAD+ → 2-Oxoglutarate + H+ + NADH + Ammonium  (cytosol)
   Genes: WP_093785241.1

Genes: WP_093784456.1, WP_093785098.1, WP_093785241.1, WP_093784613.1, WP_093784614.1